Organism: Halopelagius longus. Proteins placed by automatic annotation (unreviewed entries).

Sub-pathway: spermidine from putrescine
Step 1 of 1: spermidine synthase (EC 2.5.1.16). Genes: speE (DWB78_16705, A0A1H1G8V1)
  S-adenosyl 3-(methylsulfanyl)propylamine + putrescine = S-methyl-5'-thioadenosine + spermidine + H(+) [RHEA:12721]

Pathway: spermidine biosynthesis (amine and polyamine biosynthesis) in Halopelagius longus.
